# HNRNPA1
Organism: Homo sapiens

Predicted complexes listed under this subunit:
1. HNRNPA1, PUM1, FAM120A [hu.MAP3]
2. HNRNPA1, HNRNPA1L2 [hu.MAP2, hu.MAP3]
3. HNRNPA1, HNRNPA1L2, HNRNPAB [hu.MAP3]
4. DUSP11, HNRNPA1, RBM3, HNRNPA0 [hu.MAP]
5. DUSP11, HNRNPA1, ZNF326, NHLRC2, FAM120A [hu.MAP2]
6. NOP56, HNRNPA1, ILF2, ILF3, MEPCE [CFinder, Compleat]
7. SYNCRIP, HNRNPA1, KHDRBS1, UPF1, MOV10, THUMPD1 [hu.MAP2]
8. DUSP11, HNRNPA1, ZNF326, PAIP2, MVB12B, FAM120A [hu.MAP2]
9. HNRNPDL, HNRNPA1, HNRNPL, HNRNPH3, EIF4H, HNRNPAB [hu.MAP]
10. HNRNPA1, PRRC2A, YLPM1, CSE1L, DDX17 [Compleat, NetworkBlast]
11. HNRNPA1, SFPQ, PRDX2, HNRNPK, PABPC4, SREK1 [Compleat, NetworkBlast]
12. HNRNPA1, YLPM1, PABPN1, DDX17, PRMT1, MRPL37 [Compleat, NetworkBlast]
13. HNRNPA1, DDX5, PRRC2A, YLPM1, KHDRBS2, DDX17 [Compleat, NetworkBlast]
14. HNRNPA1, ILF2, ELAVL1, HNRNPUL2, ZFR, HNRNPAB, FAM120A, IGF2BP2 [hu.MAP3]
15. HNRNPA1, TOP1, DDX5, HNRNPA2B1, YLPM1, KHDRBS2, DDX17 [Compleat, NetworkBlast]
16. HNRNPA1, HNRNPA2B1, HNRNPH3, HNRNPA3, HNRNPK, EIF4H, HNRNPA1L2, PPWD1 [hu.MAP]
17. HNRNPA1, HNRNPA2B1, HNRNPH3, HNRNPA3, HNRNPA0, HNRNPD, HNRNPAB, FAM120A [hu.MAP3]
18. SYNCRIP, HNRNPA1, HNRNPA2B1, HNRNPH1, MTREX, HNRNPA3, HNRNPF, ACLY, HNRNPK [hu.MAP]
19. HNRNPA1, HNRNPA3, ADAR, RBM3, KHDRBS1, ILF3, HNRNPA0, SAFB2, SAFB, ZNF326, SLTM [hu.MAP]
20. HNRNPA1, HNRNPA2B1, PTBP1, HNRNPH3, HNRNPH1, HNRNPA3, HNRNPF, HNRNPH2, HNRNPA1L2 [hu.MAP2]
21. RNASE1, HNRNPA1, HNRNPA2B1, HNRNPH3, HNRNPA3, HNRNPA0, HNRNPD, HNRNPA1L2, HNRNPAB [hu.MAP3]
22. HNRNPR, HNRNPA1, HNRNPL, HNRNPA2B1, HNRNPH3, HNRNPA3, HNRNPA0, HNRNPD, HNRNPAB, RALY [hu.MAP3]
23. SYNCRIP, HNRNPA1, HNRNPA2B1, HNRNPH1, CUX1, MTREX, HNRNPA3, HNRNPF, HNRNPH2, HNRNPK, HNRNPA0 [hu.MAP]
24. SYNCRIP, HNRNPA1, HNRNPA2B1, HNRNPH1, MTREX, HNRNPA3, HNRNPF, HNRNPH2, HNRNPK, HNRNPA0, CUX1 [hu.MAP]
25. HNRNPR, SYNCRIP, HNRNPA1, TOP1, DDX5, HNRNPA2B1, YLPM1, KHDRBS2, MEPCE, DDX17, PRMT1 [Compleat, NetworkBlast]
26. HNRNPC, HNRNPA1, HNRNPH3, ILF2, ILF3, ELAVL2, PUM1, ELAVL1, HNRNPUL2, PUM2, ZFR, HNRNPAB, FAM120A, RALY, PAIP2B [hu.MAP3]
27. HNRNPR, SYNCRIP, DUSP11, HNRNPA1, HNRNPA2B1, HNRNPH3, HNRNPA3, HNRNPA0, HNRNPD, ELAVL1, ZFR, HNRNPAB, PRMT8, FAM120A [hu.MAP3]
28. HNRNPDL, HNRNPA1, HNRNPL, HNRNPA2B1, PTBP1, HNRNPH3, HNRNPH1, HNRNPA3, HNRNPF, HNRNPH2, AHNAK, HNRNPA0, HNRNPD, LSM14A, HNRNPUL1 [Havugimana2012]
29. HNRNPDL, HNRNPR, HNRNPA1, HNRNPL, RBMX, MATR3, HNRNPA3, ILF2, HNRNPA0, HNRNPD, SAFB2, SAFB, ELAVL1, HNRNPUL2, ZNF326, SUGP2, PPHLN1, RBMXL1, ZFR, HNRNPAB, RALY [hu.MAP3]
30. HNRNPDL, HNRNPR, SYNCRIP, KHDRBS3, HNRNPA1, HNRNPL, HNRNPA2B1, HNRNPH3, RBMX, HNRNPA3, HNRNPK, KHDRBS1, ILF3, HNRNPA0, TNK1, HNRNPD, SAFB2, SAFB, ELAVL1, HNRNPA1L2, ZNF326, RBMXL1, RBM14, HNRNPAB, HNRNPUL1, FAM120A, APOBEC3B, RALY [hu.MAP3]
31. HNRNPDL, HNRNPA1, HNRNPA2B1, HNRNPH3, HNRNPH1, FUS, YLPM1, HNRNPA3, HNRNPF, HNRNPH2, HNRNPK, RBM6, RBM3, KHDRBS1, HNRNPA0, HNRNPD, SAFB2, FASTK, SAFB, HNRNPA1L2, CCDC70, RBM12B, PPHLN1, TAF15, RBMXL1, RBM14, HNRNPAB, PRMT1, HNRNPUL1, NCOA5, PRMT8, SLTM, APOBEC3B [hu.MAP3]
32. RBM47, B2CML4, HNRNPDL, HNRNPR, SYNCRIP, HNRNPCL1, DUSP11, KHDRBS3, PTBP3, HNRNPC, HNRNPA1, PABPC4L, HNRNPL, HNRNPA2B1, RBMS1, HNRNPH3, RBMX, MATR3, HNRNPA3, ADAR, HNRNPK, ADARB1, KHDRBS1, ILF2, ILF3, ELAVL2, MKRN3, HNRNPA0, PABPC4, HNRNPD, ELAVL3, PUM1, RBMS2, ELAVL1, HNRNPUL2, PABPC1L, ZNF326, RBM45, APOBEC3F, SUGP2, GSPT2, PUM2, LARP4B, UPF1, ZFR, STRBP, HNRNPAB, PAIP2, MKRN2, PAIP1, PRMT8, ZCCHC3, FAM120A, APOBEC3B, RALY, PAIP2B, IGF2BP2 [hu.MAP3]